Propanoate metabolism in unclassified Roseburia (metagenomic species pangenome msp_1120)
Subsystem of Gut microbiome atlas model msp_1120, a genome-scale metabolic model of unclassified Roseburia (metagenomic species pangenome msp_1120). It holds 6 reactions.
The model file names no subsystems; reactions are grouped by the subsystem or pathway that their identifiers have in BiGG, VMH, KEGG or MetaCyc, so a group may be only a fragment of its pathway.

1. Malonyl-CoA:pyruvate carboxyltransferase (rxn00258), EC 2.1.3.1
   Pyruvate + Malonyl-CoA <=> Acetyl-CoA + Oxaloacetate  (cytosol)

2. Propane-1,3-diol:NAD+ 1-oxidoreductase (rxn01710), EC 1.1.1.202
   NADH + H+ + Propanal => NAD + Optal  (cytosol)

3. Lactoyl-CoA hydro-lyase (rxn02123), EC 4.2.1.54
   Lactoyl-CoA <=> H2O + Acrylyl-CoA  (cytosol)

4. Acetyl-CoA:formate C-acetyltransferase (rxn04794), EC 2.3.1.54
   CoA + 2-Oxobutyrate => Formate + Propionyl-CoA  (cytosol)

5. acetyl-CoA:phosphate acetyltransferase (rxn00670), EC 2.3.1.8
   Phosphate + H+ + Propionyl-CoA <=> CoA + Propionyl phosphate  (cytosol)

6. ATP:acetate phosphotransferase (rxn00985), EC 2.7.2.1, 2.7.2.15
   ADP + Propionyl phosphate => ATP + H+ + Propionate  (cytosol)